MapMan bin: Cell wall organisation > cutin and suberin > cuticular lipid formation > fatty acyl omega-hydroxylase (CYP86A)
Species: Miscanthus sinensis
Database: MapMan bin assignment (PLAZA 5.0)
Identifier: 21.9.1.1
Parent bin: Cell wall organisation > cutin and suberin > cuticular lipid formation

Genes assigned to this bin (2):
- Misin06G331600
- Misin08G233000
